# Protein modification > phosphorylation > CMGC protein kinase superfamily

Organism: Allium sativum
Source: MapMan bin assignment (PLAZA 5.0)

Protein modification > phosphorylation > CMGC protein kinase superfamily > CDK protein kinase families (26):
- Asa5G05993
- Asa3G01429
- Asa1G00099
- Asa2G02632
- Asa4G02248
- Asa8G04638
- Asa4G04102
- Asa1G04009
- Asa8G05070
- Asa4G06413
- Asa7G01806
- Asa8G04636
- Asa6G00528
- Asa6G04445
- Asa6G05545
- Asa8G04171
- Asa4G03493
- Asa6G01703
- Asa6G01791
- Asa7G00383
- Asa3G01435
- Asa1G02511
- Asa5G02155
- Asa7G04737
- Asa4G00366
- Asa5G01113

Protein modification > phosphorylation > CMGC protein kinase superfamily > protein kinase (CLK/LAMMER) (11):
Asa2G03946, Asa2G07252, Asa5G03634, Asa2G02104, Asa2G02306, Asa2G07248, Asa2G03943, Asa8G04401, Asa3G05107, Asa2G03939, Asa2G07253

Protein modification > phosphorylation > CMGC protein kinase superfamily > protein kinase (DYRK) (7):
Asa1G02886 Asa1G03134 Asa1G03137 Asa2G04689 Asa5G05196 Asa6G05623 Asa7G03546

Protein modification > phosphorylation > CMGC protein kinase superfamily > protein kinase (GSK) (10):
- Asa2G03658
- Asa7G01057
- Asa1G02532
- Asa5G03972
- Asa4G01940
- Asa7G06049
- Asa2G06283
- Asa8G00831
- Asa7G00251
- Asa2G03268

Protein modification > phosphorylation > CMGC protein kinase superfamily > protein kinase (SRPK) (2):
- Asa2G01060
- Asa8G02593

Protein modification > phosphorylation > CMGC protein kinase superfamily > protein kinase (MAPK) (15):
- Asa8G01470
- Asa1G03120
- Asa6G03970
- Asa7G03608
- Asa1G02664
- Asa6G03565
- Asa1G03842
- Asa2G05393
- Asa7G05581
- Asa7G00751
- Asa3G01911
- Asa8G05557
- Asa5G01664
- Asa7G01312
- Asa2G00776

Protein modification > phosphorylation > CMGC protein kinase superfamily > protein kinase (RCK) (5):
Asa1G02214 Asa1G02355 Asa1G02356 Asa2G06836 Asa4G02140

Protein modification > phosphorylation > CMGC protein kinase superfamily > protein kinase (STN) (4):
Asa0G04161, Asa6G07010, Asa6G07011, Asa8G02753

Protein modification > phosphorylation > CMGC protein kinase superfamily > CK-II protein kinase heterodimer (10):
Asa4G05015 Asa5G00608 Asa4G04908 Asa1G00872 Asa5G04091 Asa6G03189 Asa6G04347 Asa7G01872 Asa5G04550 Asa7G01785

Identifier: 18.4.3
Parent bin: Protein modification > phosphorylation
Child terms with annotated genes: Protein modification > phosphorylation > CMGC protein kinase superfamily > CDK protein kinase families (26); Protein modification > phosphorylation > CMGC protein kinase superfamily > protein kinase (CLK/LAMMER) (11); Protein modification > phosphorylation > CMGC protein kinase superfamily > protein kinase (DYRK) (7); Protein modification > phosphorylation > CMGC protein kinase superfamily > protein kinase (GSK) (10); Protein modification > phosphorylation > CMGC protein kinase superfamily > protein kinase (SRPK) (2); Protein modification > phosphorylation > CMGC protein kinase superfamily > protein kinase (MAPK) (15); Protein modification > phosphorylation > CMGC protein kinase superfamily > protein kinase (RCK) (5); Protein modification > phosphorylation > CMGC protein kinase superfamily > protein kinase (STN) (4); Protein modification > phosphorylation > CMGC protein kinase superfamily > CK-II protein kinase heterodimer (10)
